A KEGG organism pathway
Organism: Chlamydophila parapsittaci (Prokaryotes > Bacteria > Chlamydiota > Chlamydia)
Projected from a reference pathway through KEGG orthologs, so not all of it need apply to this organism.
Only part of this genome's gene assignments is listed here.

Reactions:
- L-Selenocysteine => L-Alanine + Hydrogen selenide. L-Selenocysteine + Reduced acceptor <=> Hydrogen selenide + L-Alanine + Acceptor (R03599, EC 4.4.1.16). Catalysed by cysteine desulfurase / selenocysteine lyase: sufS (FI836_02985).
- Selenite => Hydrogen selenide. Hydrogen selenide + 3 NADP+ + 3 H2O <=> Selenite + 3 NADPH + 5 H+ (R03596, EC 1.8.1.9). Catalysed by thioredoxin reductase (NADPH): trxB (FI836_05095).
- Methylselenic acid => Methaneselenol. 2 NADPH + 2 H+ + Methylselenic acid <=> 2 NADP+ + 2 H2O + Methaneselenol (R09372, EC 1.8.1.9). Catalysed by thioredoxin reductase (NADPH): trxB.

The pathway described above: Selenocompound metabolism - Chlamydophila parapsittaci
KEGG pathway cpaa00450
Class: Metabolism > Metabolism of other amino acids
